Organism: Phytopseudomonas punonensis. Proteins placed by automatic annotation (unreviewed entries).

Sub-pathway: L-homocysteine from S-adenosyl-L-homocysteine
Step 1 of 1: adenosylhomocysteinase (EC 3.13.2.1). Genes: SAMN05216288_1610 (A0A1M6ZIW0)
  S-adenosyl-L-homocysteine + H2O = L-homocysteine + adenosine [RHEA:21708]

Pathway: L-homocysteine biosynthesis (amino-acid biosynthesis) in Phytopseudomonas punonensis.
